Organism: Oropetium thomaeum
Source: MapMan bin assignment (PLAZA 5.0)

Component NYC1 (1):
Ot_Chr3_g17812

Component NOL (1):
Ot_Chr4_gn35528

MapMan bin: Coenzyme metabolism > chlorophyll metabolism > chlorophyll catabolism > chlorophyll b reductase complex
Identifier: 7.13.2.4
Parent bin: Coenzyme metabolism > chlorophyll metabolism > chlorophyll catabolism
Child terms with annotated genes: Coenzyme metabolism > chlorophyll metabolism > chlorophyll catabolism > chlorophyll b reductase complex > component NYC1 (1); Coenzyme metabolism > chlorophyll metabolism > chlorophyll catabolism > chlorophyll b reductase complex > component NOL (1)
